Metabolic network seed_Seed243231_1 of Geobacter sulfurreducens (strain ATCC 51573 / DSM 12127 / PCA): one group of reactions.

- carbonate hydro-lyase (carbon-dioxide-forming) (rxn00102): hydrogencarbonate + H(+) <=> CO2 + H2O [cytoplasm]. Genes: peg.1431 or peg.2294 or peg.67
- D-erythro-1-(Imidazol-4-yl)glycerol 3-phosphate hydro-lyase (rxn02473): D-erythro-1-(imidazol-4-yl)glycerol 3-phosphate => 3-(imidazol-4-yl)-2-oxopropyl phosphate + H2O [cytoplasm]. Genes: peg.3077
- 5-aminolevulinate hydro-lyase (adding 5-aminolevulinate and cyclizing; porphobilinogen-forming) (rxn00029): 2 5-aminolevulinate => H(+) + porphobilinogen + 2 H2O [cytoplasm]. Genes: peg.135
- O-phospho-L-homoserine phosphate-lyase (adding water;L-threonine-forming) (rxn01069): O-phospho-L-homoserine + H2O => L-threonine + phosphate [cytoplasm]. Genes: peg.1684
- Hydroxymethylbilane hydro-lyase(cyclizing) (rxn02264): uroporphyrinogen III + H2O <=> hydroxymethylbilane [cytoplasm]. Genes: peg.3264
- 4-methyl-3-hydroxy-hexanoyl-ACP hydro-lyase (rxn05361): 4-methyl-3-hydroxy-hexanoyl-ACP <=> 4-methyl-trans-hex-2-enoyl-ACP + H2O [cytoplasm]. Genes: peg.2252 or peg.455
- 6-methyl-3-hydroxy-octanoyl-ACP hydro-lyase (rxn05365): 6-methyl-3-hydroxy-octanoyl-ACP <=> 6-methyl-trans-oct-2-enoyl-ACP + H2O [cytoplasm]. Genes: peg.2252 or peg.455
- 8-methyl-3-hydroxy-decanoyl-ACP hydro-lyase (rxn05369): 8-methyl-3-hydroxy-decanoyl-ACP <=> 8-methyl-trans-dec-2-enoyl-ACP + H2O [cytoplasm]. Genes: peg.2252 or peg.455
- 10-methyl-3-hydroxy-dodecanoyl-ACP hydro-lyase (rxn05373): 10-methyl-trans-dodec-2-enoyl-ACP + H2O <=> 10-methyl-3-hydroxy-dodecanoyl-ACP [cytoplasm]. Genes: peg.2252 or peg.455
- 12-methyl-3-hydroxy-tetra-decanoyl-ACP hydro-lyase (rxn05377): 12-methyl-trans-tetra-dec-2-enoyl-ACP + H2O <=> 12-methyl-3-hydroxy-tetra-decanoyl-ACP [cytoplasm]. Genes: peg.2252 or peg.455
- 14-methyl-3-hydroxy-hexa-decanoyl-ACP hydro-lyase (rxn05381): 14-methyl-trans-hexa-dec-2-enoyl-ACP + H2O <=> 14-methyl-3-hydroxy-hexa-decanoyl-ACP [cytoplasm]. Genes: peg.2252 or peg.455
- 5-methyl-3-hydroxy-hexanoyl-ACP hydro-lyase (rxn05386): 5-methyl-3-hydroxy-hexanoyl-ACP <=> 5-methyl-trans-hex-2-enoyl-ACP + H2O [cytoplasm]. Genes: peg.2252 or peg.455
- 7-methyl-3-hydroxy-octanoyl-ACP hydro-lyase (rxn05390): 7-methyl-3-hydroxy-octanoyl-ACP <=> 7-methyl-trans-oct-2-enoyl-ACP + H2O [cytoplasm]. Genes: peg.2252 or peg.455
- 9-methyl-3-hydroxy-decanoyl-ACP hydro-lyase (rxn05394): 9-methyl-3-hydroxy-decanoyl-ACP <=> 9-methyl-trans-dec-2-enoyl-ACP + H2O [cytoplasm]. Genes: peg.2252 or peg.455
- 11-methyl-3-hydroxy-dodecanoyl-ACP hydro-lyase (rxn05398): 11-methyl-trans-dodec-2-enoyl-ACP + H2O <=> 11-methyl-3-hydroxy-dodecanoyl-ACP [cytoplasm]. Genes: peg.2252 or peg.455
- 13-methyl-3-hydroxy-tetra-decanoyl-ACP hydro-lyase (rxn05402): 13-methyl-trans-tetra-dec-2-enoyl-ACP + H2O <=> 13-methyl-3-hydroxy-tetra-decanoyl-ACP [cytoplasm]. Genes: peg.2252 or peg.455
- 15-methyl-3-hydroxy-hexa-decanoyl-ACP hydro-lyase (rxn05406): 15-methyl-trans-hexa-dec-2-enoyl-ACP + H2O <=> 15-methyl-3-hydroxy-hexa-decanoyl-ACP [cytoplasm]. Genes: peg.2252 or peg.455
- 4-methyl-3-hydroxy-pentanoyl-ACP hydro-lyase (rxn05411): 4-methyl-3-hydroxy-pentanoyl-ACP <=> 4-methyl-trans-pent-2-enoyl-ACP + H2O [cytoplasm]. Genes: peg.2252 or peg.455
- 6-methyl-3-hydroxy-heptanoyl-ACP hydro-lyase (rxn05415): 6-methyl-3-hydroxy-heptanoyl-ACP <=> 6-methyl-trans-hept-2-enoyl-ACP + H2O [cytoplasm]. Genes: peg.2252 or peg.455
- 8-methyl-3-hydroxy-nonanoyl-ACP hydro-lyase (rxn05419): 8-methyl-3-hydroxy-nonanoyl-ACP <=> 8-methyl-trans-non-2-enoyl-ACP + H2O [cytoplasm]. Genes: peg.2252 or peg.455
- 10-methyl-3-hydroxy-undecanoyl-ACP hydro-lyase (rxn05423): 10-methyl-trans-undec-2-enoyl-ACP + H2O <=> 10-methyl-3-hydroxy-undecanoyl-ACP [cytoplasm]. Genes: peg.2252 or peg.455
- 12-methyl-3-hydroxy-tridecanoyl-ACP hydro-lyase (rxn05427): 12-methyl-trans-tridec-2-enoyl-ACP + H2O <=> 12-methyl-3-hydroxy-tridecanoyl-ACP [cytoplasm]. Genes: peg.2252 or peg.455
- 14-methyl-3-hydroxy-pentadecanoyl-ACP hydro-lyase (rxn05431): 14-methyl-trans-pentadec-2-enoyl-ACP + H2O <=> 14-methyl-3-hydroxy-pentadecanoyl-ACP [cytoplasm]. Genes: peg.2252 or peg.455
- trans-Octodec-2-enoyl-ACP hydro-lyase (rxn05462): 3-Hydroxyoctodecanoyl-ACP <=> trans-Octodec-2-enoyl-ACP + H2O [cytoplasm]. Genes: peg.2252 or peg.455
- prephenate hydro-lyase (decarboxylating; phenylpyruvate-forming) (rxn01000): H(+) + prephenate => CO2 + 3-phenylpyruvate + H2O [cytoplasm]. Genes: peg.2591
- 2-Dehydro-3-deoxy-D-arabino-heptonate 7-phosphate phosphate-lyase (cyclyzing) (rxn02212): 7-phospho-2-dehydro-3-deoxy-D-arabino-heptonate => 3-dehydroquinate + phosphate [cytoplasm]. Genes: peg.2012
- 3-Dehydroquinate hydro-lyase (rxn02213): 3-dehydroquinate => 3-dehydroshikimate + H2O [cytoplasm]. Genes: peg.2009
- citrate hydro-lyase (cis-aconitate-forming) (rxn00974): cis-aconitate + H2O <=> citrate [cytoplasm]. Genes: peg.1649 or peg.841 or peg.2429
- isocitrate hydro-lyase (cis-aconitate-forming) (rxn01388): cis-aconitate + H2O <=> isocitrate(3-) [cytoplasm]. Genes: peg.1649 or peg.841 or peg.2429
- citrate hydroxymutase (rxn00973): citrate <=> isocitrate(3-) [cytoplasm]. Genes: (peg.1649 and peg.2429) or (peg.1649 and peg.841)
- 2-Isopropylmalate hydro-lyase (rxn02789): 2-isopropylmaleate + H2O <=> (2S)-2-isopropylmalate [cytoplasm]. Genes: peg.1889 and peg.1890
- 3-Isopropylmalate hydro-lyase (rxn02811): 2-isopropylmaleate + H2O <=> (2R,3S)-3-isopropylmalate [cytoplasm]. Genes: peg.1889 and peg.1890
- dTDPglucose 4,6-hydro-lyase (rxn01997): dTDP-alpha-D-glucose => dTDP-4-dehydro-6-deoxy-alpha-D-glucose + H2O [cytoplasm]. Genes: peg.2351 or peg.1803
- L-serine hydro-lyase [adding 1-C-(indol-3-yl)glycerol 3-phosphate; L-tryptophan and glyceraldehyde-3-phosphate-forming] (rxn01964): L-tryptophan + D-glyceraldehyde 3-phosphate + H2O <=> (1S,2R)-1-C-(indol-3-yl)glycerol 3-phosphate + L-serine [cytoplasm]. Genes: peg.2356 and peg.2363
- L-serine hydro-lyase (adding indole; L-tryptophan-forming) (rxn00474): L-tryptophan + H2O <=> indole + L-serine [cytoplasm]. Genes: peg.2356 and peg.2363
- (3R)-3-Hydroxybutanoyl-CoA hydro-lyase (rxn02168): (2E)-butenoyl-CoA + H2O <=> (3R)-3-hydroxybutanoyl-CoA [cytoplasm]. Genes: peg.1368
- (1R,6R)-6-hydroxy-2-succinylcyclohexa-2,4-diene-1-carboxylate hydrolyase (2-succinylbenzoate-forming) (rxn02832): (1R,6R)-6-hydroxy-2-succinyl-cyclohexa-2,4-diene-1-carboxylate => 2-succinylbenzoate + H2O [cytoplasm]
- 2-succinyl-6-hydroxy-2,4-cyclohexadiene-1-carboxylate synthase (rxn11703): 5-enolpyruvoyl-6-hydroxy-2-succinyl-cyclohex-3-ene-1-carboxylate => (1R,6R)-6-hydroxy-2-succinyl-cyclohexa-2,4-diene-1-carboxylate + pyruvate [cytoplasm]
- uracil hydro-lyase (adding D-ribose 5-phosphate;pseudouridine-5'-phosphate-forming) (rxn00776): alpha-D-ribofuranose 5-phosphate + Uracil <=> 2 H(+) + psi-UMP + H2O [cytoplasm]. Genes: (peg.1393 and peg.82) or (peg.1580 and peg.2857)
- (R)-2,3-Dihydroxy-3-methylpentanoate hydro-lyase (rxn03437): (2R,3R)-2,3-dihydroxy-3-methylpentanoate => (S)-3-methyl-2-oxopentanoate + H2O [cytoplasm]. Genes: peg.1899
- (S)-malate hydro-lyase (fumarate-forming) (rxn00799): (S)-malate <=> fumarate + H2O [cytoplasm]. Genes: peg.986 or peg.476
- O-Phospho-4-hydroxy-L-threonine phospho-lyase (adding water) (rxn03446): 4-(phosphooxy)-L-threonine + H2O => 4-hydroxy-L-threonine + phosphate [cytoplasm]. Genes: peg.1684
- 5-O-(1-Carboxyvinyl)-3-phosphoshikimate phosphate-lyase (chorismate-forming) (rxn01255): 5-O-(1-carboxyvinyl)-3-phosphoshikimate => chorismate + phosphate [cytoplasm]. Genes: peg.2014
- 2,3-Dihydroxy-3-methylbutanoate hydro-lyase (rxn00898): (2R)-2,3-dihydroxy-3-methylbutanoate => 3-methyl-2-oxobutanoate + H2O [cytoplasm]. Genes: peg.1899
- 2-phospho-D-glycerate hydro-lyase (phosphoenolpyruvate-forming) (rxn00459): (2R)-2-phosphoglycerate <=> phosphoenolpyruvate + H2O [cytoplasm]. Genes: peg.2273 or peg.71

Group: Lyases: carbon-oxygen lyases (EC 4.2)
